Organism: Panicum hallii
Source: MapMan bin assignment (PLAZA 5.0)

Genes assigned to this bin (2):
- Pahal.3G250900
- Pahal.5G096400

MapMan bin: Protein homeostasis > ubiquitin-proteasome system > ubiquitin-fold protein conjugation > ubiquitin conjugation (ubiquitylation) > polyubiquitination > Ubc13-Uev1 conjugating E2 complex > component Ubc13
Identifier: 19.2.2.1.5.1.1
Parent bin: Protein homeostasis > ubiquitin-proteasome system > ubiquitin-fold protein conjugation > ubiquitin conjugation (ubiquitylation) > polyubiquitination > Ubc13-Uev1 conjugating E2 complex
